Organism: Coffea canephora
Source: MapMan bin assignment (PLAZA 5.0)

Genes assigned to this bin (2):
- Cc00_g05350
- Cc03_g04830

MapMan bin: Protein biosynthesis > ribosome biogenesis > small ribosomal subunit (SSU) > SSU proteome > component RPS15
Identifier: 17.1.3.1.16
Parent bin: Protein biosynthesis > ribosome biogenesis > small ribosomal subunit (SSU) > SSU proteome
